Glycine, serine and threonine metabolism - Heyndrickxia vini
KEGG pathway bvj00260
Organism: Heyndrickxia vini (Prokaryotes > Bacteria > Bacilli > Heyndrickxia)
Genes are placed on KEGG's reference pathway by orthology. The organism may not use every step.
Only part of this genome's gene assignments is listed here.
Class: Metabolism > Amino acid metabolism

Threonine biosynthesis, aspartate => homoserine => threonine (module M00018, complete in this genome)
Step 1: L-Aspartate => 4-Phospho-L-aspartate. ATP + L-Aspartate <=> ADP + 4-Phospho-L-aspartate (R00480, EC 2.7.2.4). Catalysed by aspartate kinase: I5776_07160, dapG (I5776_12440), I5776_17930.
Step 2: 4-Phospho-L-aspartate => L-Aspartate 4-semialdehyde. L-Aspartate 4-semialdehyde + Orthophosphate + NADP+ <=> 4-Phospho-L-aspartate + NADPH + H+ (R02291, EC 1.2.1.11). Catalysed by aspartate-semialdehyde dehydrogenase: asd (I5776_12445).
Step 3: L-Aspartate 4-semialdehyde <=> L-Homoserine. L-Homoserine + NAD+ <=> L-Aspartate 4-semialdehyde + NADH + H+ (R01773, EC 1.1.1.3). Catalysed by homoserine dehydrogenase: I5776_04980, I5776_16295. Alternatively: L-Homoserine + NADP+ <=> L-Aspartate 4-semialdehyde + NADPH + H+ (R01775, EC 1.1.1.3). Catalysed by homoserine dehydrogenase: I5776_04980, I5776_16295.
Step 4: L-Homoserine => O-Phospho-L-homoserine. ATP + L-Homoserine <=> ADP + O-Phospho-L-homoserine (R01771, EC 2.7.1.39). Catalysed by homoserine kinase: I5776_16305.
Step 5: O-Phospho-L-homoserine => L-Threonine. O-Phospho-L-homoserine + H2O <=> L-Threonine + Orthophosphate (R01466, EC 4.2.3.1). Catalysed by threonine synthase: I5776_16300.

Glycine cleavage system (module M00621, complete in this genome)
Step 1: Glycine + Lipoylprotein <=> [Protein]-S8-aminomethyldihydrolipoyllysine + CO2 (R03425, EC 1.4.4.2). Catalysed by glycine cleavage system P protein (glycine dehydrogenase) subunit 1: gcvPA (I5776_08290); glycine cleavage system P protein (glycine dehydrogenase) subunit 2: gcvPB (I5776_08295).
Step 2: [Protein]-S8-aminomethyldihydrolipoyllysine + Tetrahydrofolate <=> Dihydrolipoylprotein + 5,10-Methylenetetrahydrofolate + Ammonia (R04125, EC 2.1.2.10). Catalysed by glycine cleavage system T protein (aminomethyltransferase): gcvT (I5776_08285).
Step 3: Dihydrolipoylprotein => Lipoylprotein. Dihydrolipoylprotein + NAD+ <=> Lipoylprotein + NADH + H+ (R03815, EC 1.8.1.4). Catalysed by dihydrolipoyl dehydrogenase: lpdA (I5776_08505), lpdA (I5776_13495), lpdA (I5776_15055).
Step 4: From the substrate of step 2: Glycine + Tetrahydrofolate => Ammonia + 5,10-Methylenetetrahydrofolate. Glycine + Tetrahydrofolate + NAD+ <=> 5,10-Methylenetetrahydrofolate + Ammonia + CO2 + NADH + H+ (R01221, EC 1.4.1.27). Catalysed by glycine cleavage system P protein (glycine dehydrogenase) subunit 1: gcvPA; glycine cleavage system P protein (glycine dehydrogenase) subunit 2: gcvPB; dihydrolipoyl dehydrogenase: lpdA; glycine cleavage system T protein (aminomethyltransferase): gcvT; glycine cleavage system H protein: gcvH (I5776_06010).

Betaine degradation, bacteria, betaine => pyruvate (module M00975, partly present)
Step 1: Betaine => N,N-Dimethylglycine. Reaction R13016.
Step 2: N,N-Dimethylglycine => Sarcosine. Reaction R01564 or R01565 or R13028.
Step 3: Sarcosine => Glycine. Sarcosine + H2O + Oxygen <=> Glycine + Formaldehyde + Hydrogen peroxide (R00610, EC 1.5.3.1). Catalysed by sarcosine oxidase: solA (I5776_03925).
Step 4: Glycine <=> L-Serine. 5,10-Methylenetetrahydrofolate + Glycine + H2O <=> Tetrahydrofolate + L-Serine (R00945, EC 2.1.2.1). Catalysed by glycine hydroxymethyltransferase: I5776_19985.
Step 5: L-Serine => Pyruvate. L-Serine <=> Pyruvate + Ammonia (R00220, EC 4.3.1.17). Catalysed by L-serine dehydratase: sdaAA (I5776_12920), sdaAB (I5776_12925).

Further reactions
  3-Phospho-D-glycerate <=> 3-Phosphonooxypyruvate. 3-Phospho-D-glycerate + NAD+ <=> 3-Phosphonooxypyruvate + NADH + H+ (R01513, EC 1.1.1.95). Catalysed by D-3-phosphoglycerate dehydrogenase / 2-oxoglutarate reductase: I5776_16235.
  L-Cystathionine <=> L-Cysteine. L-Cystathionine + H2O <=> L-Cysteine + Ammonia + 2-Oxobutanoate (R01001, EC 4.4.1.1). Catalysed by cystathionine gamma-lyase / homocysteine desulfhydrase: I5776_17570.
  L-Threonine <=> Glycine. L-Threonine <=> Glycine + Acetaldehyde (R00751, EC 4.1.2.48). Catalysed by threonine aldolase: I5776_18720.
  Glycine <=> L-2-Amino-3-oxobutanoic acid. Acetyl-CoA + Glycine <=> CoA + L-2-Amino-3-oxobutanoic acid (R00371, EC 2.3.1.29). Catalysed by glycine C-acetyltransferase: I5776_20320.
  Glycine <=> L-Allothreonine. L-Allothreonine <=> Glycine + Acetaldehyde (R06171, EC 4.1.2.48). Catalysed by threonine aldolase: I5776_18720.
  D-Serine <=> Pyruvate. D-Serine <=> Pyruvate + Ammonia (R00221, EC 4.3.1.18). Catalysed by D-serine dehydratase: I5776_05095.
  L-Serine => Phosphatidylserine. CDP-diacylglycerol + L-Serine <=> CMP + Phosphatidylserine (R01800, EC 2.7.8.8). Catalysed by CDP-diacylglycerol---serine O-phosphatidyltransferase: pssA (I5776_07805).
  L-Serine => L-Tryptophan. L-Serine + Indoleglycerol phosphate <=> L-Tryptophan + D-Glyceraldehyde 3-phosphate + H2O (R02722, EC 4.2.1.20). Catalysed by tryptophan synthase alpha chain: I5776_16190; tryptophan synthase beta chain: trpB (I5776_16195).
  D-Glycerate => 2-Phospho-D-glycerate. D-Glycerate + ATP <=> 2-Phospho-D-glycerate + ADP (R08572, EC 2.7.1.165). Catalysed by glycerate 2-kinase: I5776_15305.
  2-Phospho-D-glycerate <=> 3-Phospho-D-glycerate (R01518, EC 5.4.2.11, 5.4.2.12). Catalysed by 2,3-bisphosphoglycerate-dependent phosphoglycerate mutase: I5776_11155, I5776_11830, I5776_16970; 2,3-bisphosphoglycerate-independent phosphoglycerate mutase: I5776_05385; 2,3-bisphosphoglycerate-dependent phosphoglycerate mutase: I5776_04540.

Modules complete in this genome
  Threonine biosynthesis, aspartate => homoserine => threonine (M00018)
  Glycine cleavage system (M00621)
